uracil degradation I (reductive)

Organism: Manihot esculenta
Source: CassavaCyc enzyme list, placed on PMN pathways by enzyme name (computationally predicted pathway/genome database)

Identifier: PWY-3982
Synonyms: β-alanine biosynthesis
Pathway class: β Alanine Biosynthesis; Uracil Degradation
Linked pathways: uracil -> pyrimidine deoxyribonucleosides degradation
Evidence in the reference record: computational

Summary (from the reference record of this pathway):
General Information: Pyrimidines can be catabolized through three different pathways. The best characterized is the reductive pathway (this pathway and thymine degradation(reductive)) in which pyrimidines are reduced toβ-amino acids, CO2 and ammonia. The pathway is found in mammals, microorganisms and plants [PMID 13428755, 13416173, 8650301]. The oxidative pathway is only found in a few bacterial species and has not been characterized nearly as well. In it uracil is converted to urea and malonate via barbiturate [PMID 12981104, 14955523]. A third pathway has recently been discovered in E. coli and other bacteria, but has not been characterized yet [PMID 16540542]. β-alanine is a central component of (R)-pantothenate and γ-butyrobetaine biosynthesis. In bacteria the synthesis of β-alanine occurs through the decarboxylation of L-aspartate. This route of biosynthesis however appears to be unique to prokaryotes and absent in eukaryotes. In several plants species as well as mammals β-alanine was shown to be derived from the degradation of uracil [PMID 8650301]. Radiotracer experiments in germinating grains of Triticum sativum and whole plants of Limonium latifolium showed that uracil can be efficiently converted to the β-alanine. Experiments in Arabidopsis plants indicate that pyrimidine degradation may play an important role in re-allocating nitrogen stored in pyrimidines to general nitrogen metabolism pathways under conditions of low nitrogen [PMID 19413687]. In Arabidopsis thaliana: In Arabidopsis thaliana, at least three different enzymes have been linked to this pathway based on mutant phenotypes. Mutant plants (pyd1, pyd2, and pyd3) have increased levels of uracil and decreased release of labeled CO2 from C14-labeled uracil [PMID 19413687]. Furthermore, pyd2 and pyd3 mutants cannot survive on uracil as their sole nitrogen source indicating that these two enzymes are required for uracil catabolism. pyd1 mutants can survive on uracil and have a higher fraction of labeled uracil metabolized than the other two mutants suggesting that another may catalyze the first reaction in the pathway or that an alternative route of uracil degradation that still includes the second and and third reactions shown in this pathway [PMID 19413687]. Transcripts of all three Arabidopsis genes associated with this pathway (PYD1, 2, and 3), are up-regulated by growth under low nitrogen conditions or in the presence of high levels of uracil [PMID 19413687]. Currently, very little is known about the sub-cellular compartmentation of this pathway. But, the finding that PYD1 localizes to the plastid, PYD2 to the secretory system, and PYD3 to the cytosol indicates that this degradation pathway may be associated with more than one organelle [PMID 19413687] and that various intermediates may need to be transported during the catabolic process.

Reactions in order:
1. uracil + NADPH + H+ => 5,6-dihydrouracil + NADP+ (EC 1.3.1.2; 1.3.1.2-RXN)
   no enzyme is linked to this step in the database
2. H2O + 5,6-dihydrouracil => H+ + 3-ureidopropanoate (EC 3.5.2.2; DIHYDROPYRIMIDINASE-RXN)
   enzyme: dihydropyrimidinase, encoded by Manes.02G136500, Manes.06G002900
3. 3-ureidopropanoate + H2O + 2 H+ => β-alanine + ammonium + CO2 (EC 3.5.1.6; BETA-UREIDOPROPIONASE-RXN)
   no enzyme is linked to this step in the database

Genes (2): Manes.02G136500, Manes.06G002900
